EMBL GEMs Thalassolituus oleivorans MIL 1: Anaplerotic Reactions
Organism: Thalassolituus oleivorans MIL 1
6 reactions and 6 genes.
The model file names no subsystems; reactions are grouped by the subsystem or pathway that their identifiers have in BiGG, VMH, KEGG or MetaCyc, so a group may be only a fragment of its pathway.

- Acetyl-CoA + Glyoxylate + H2O => CoA + H+ + L-Malate in the cytosol. Malate synthase (EC 2.3.3.9), encoded by WP_015487033.1.
- L-Malate + NAD+ => CO2 + NADH + Pyruvate in the cytosol. Malic enzyme (NAD) (EC 1.1.1.39), encoded by WP_015488707.1.
- H2O + Diphosphate => H+ + 2 Phosphate in the cytosol. Inorganic diphosphatase (EC 3.6.1.1), encoded by WP_015488167.1 or WP_041588385.1.
- H2O + Inorganic triphosphate => H+ + Phosphate + Diphosphate in the cytosol. Inorganic triphosphatase (EC 3.6.1.25), encoded by WP_015488167.1.
- CO2 + H2O + Phosphoenolpyruvate => H+ + Oxaloacetate + Phosphate in the cytosol. Phosphoenolpyruvate carboxylase (EC 4.1.1.31), encoded by WP_015486104.1.
- ATP + Oxaloacetate => ADP + CO2 + Phosphoenolpyruvate in the cytosol. Phosphoenolpyruvate carboxykinase (EC 4.1.1.49), encoded by WP_015488718.1.

Genes: WP_015487033.1, WP_015488707.1, WP_015488167.1, WP_041588385.1, WP_015486104.1, WP_015488718.1